A KEGG organism pathway
Organism: Thermococcus sp. 2319x1 (Prokaryotes > Archaea > Methanobacteriota > Thermococcus)
Derived from the reference map by orthology, which does not show that the pathway is active here.

Genes:
- ADU37_CDS09390: DNA repair helicase Rad3 [K10844; EC 5.6.2.3]
- ADU37_CDS05140: DNA polymerase sliding clamp protein PCNA [K04802]
- ADU37_CDS07660: ATP-dependent DNA ligase [K10747; EC 6.5.1.1, 6.5.1.6, 6.5.1.7]

The pathway described above: Nucleotide excision repair - Thermococcus sp. 2319x1
KEGG pathway thv03420
Class: Genetic Information Processing > Replication and repair

Nucleotide excision repair (NER) is a mechanism to recognize and repair bulky DNA damage caused by compounds, environmental carcinogens, and exposure to UV-light. In humans hereditary defects in the NER pathway are linked to at least three diseases: xeroderma pigmentosum (XP), Cockayne syndrome (CS), and trichothiodystrophy (TTD). The repair of damaged DNA involves at least 30 polypeptides within two different sub-pathways of NER known as transcription-coupled repair (TCR-NER) and global genome repair (GGR-NER). TCR refers to the expedited repair of lesions located in the actively transcribed strand of genes by RNA polymerase II (RNAP II). In GGR-NER the first step of damage recognition involves XPC-hHR23B complex together with XPE complex (in prokaryotes, uvrAB complex). The following steps of GGR-NER and TCR-NER are similar.
